Nucleotide Salvage Pathway in Agrobacterium albertimagni AOL15
Subsystem of EMBL GEMs Agrobacterium albertimagni AOL15, a genome-scale metabolic model of Agrobacterium albertimagni AOL15. It holds 112 reactions and 84 genes.
The model file names no subsystems; reactions are grouped by the subsystem or pathway that their identifiers have in BiGG, VMH, KEGG or MetaCyc, so a group may be only a fragment of its pathway.

- 2',3'-Cyclic UMP + H2O => 3'-UMP + H+ in the periplasm. 2',3'-cyclic-nucleotide phosphodiesterase (UMP) (periplasm) (EC 3.1.4.16), encoded by WP_006728609.1.
- 3'-UMP + H2O => Phosphate + Uridine in the periplasm. 3'-nucleotidase (UMP) (periplasm) (EC 3.1.3.6), encoded by WP_006728609.1.
- 2',3'-Cyclic CMP + H2O => 3'-cmp + H+ in the periplasm. 2',3'-cyclic-nucleotide phosphodiesterase (CMP) (periplasm) (EC 3.1.4.16), encoded by WP_006728609.1.
- 3'-cmp + H2O => Cytidine + Phosphate in the periplasm. 3'-nucleotidase (CMP) (periplasm) (EC 3.1.3.6), encoded by WP_006728609.1.
- 2',3'-Cyclic AMP + H2O => 3'-AMP + H+ in the periplasm. 2',3'-cyclic-nucleotide phosphodiesterase (AMP) (periplasm) (EC 3.1.4.16), encoded by WP_006728609.1.
- 3'-AMP + H2O => Adenosine + Phosphate in the periplasm. 3'-nucleotidase (AMP) (periplasm) (EC 3.1.3.6), encoded by WP_006728609.1.
- 2',3'-Cyclic GMP + H2O => 3'-GMP + H+ in the periplasm. 2',3'-cyclic-nucleotide phosphodiesterase (GMP) (periplasm) (EC 3.1.4.16), encoded by WP_006728609.1.
- 3'-GMP + H2O => Guanosine + Phosphate in the periplasm. 3'-nucleotidase (GMP) (periplasm) (EC 3.1.3.6), encoded by WP_006728609.1.
- AMP + ATP <=> 2 ADP in the cytosol. Adenylate kinase (EC 2.7.4.3), encoded by WP_006728666.1.
- AMP + GTP <=> ADP + GDP in the cytosol. Adentylate kinase (GTP) (EC 2.7.4.4), encoded by WP_006728666.1.
- ATP => CAMP + Diphosphate in the cytosol. Adenylate cyclase (EC 4.6.1.1), encoded by WP_006725538.1.
- CAMP + H2O => AMP + H+ in the cytosol. 3',5'-cyclic-nucleotide phosphodiesterase (EC 3.1.4.53), encoded by WP_006724936.1 or WP_006725597.1 or WP_006725670.1.
- AMP + H2O => Adenine + Alpha-D-Ribose 5-phosphate in the cytosol. AMP nucleosidase (EC 3.2.2.4), encoded by WP_006727348.1.
- Adenine + H+ + H2O => Hypoxanthine + Ammonium in the cytosol. Adenine deaminase (EC 3.5.4.2), encoded by WP_006725463.1 or WP_006725720.1.
- H2O + Hypoxanthine + NAD+ => H+ + NADH + Xanthine in the cytosol. Hypoxanthine dehydrogenase (EC 1.17.1.4), encoded by WP_006726161.1 or WP_006726162.1 or (WP_006725736.1 and WP_006725737.1).
- Phosphate + Xanthosine <=> Alpha-D-Ribose 1-phosphate + Xanthine in the cytosol. Purine-nucleoside phosphorylase (Xanthosine) (EC 2.4.2.1), encoded by WP_006725184.1.
- Adenosine + Phosphate <=> Adenine + Alpha-D-Ribose 1-phosphate in the cytosol. Purine-nucleoside phosphorylase (Adenosine) (EC 2.4.2.1), encoded by WP_006725184.1.
- Adenine + 5-Phospho-alpha-D-ribose 1-diphosphate => AMP + Diphosphate in the cytosol. Adenine phosphoribosyltransferase (EC 2.4.2.8), encoded by WP_006724552.1 or WP_006725613.1 or WP_052018107.1.
- Deoxyadenosine + Phosphate <=> 2-Deoxy-D-ribose 1-phosphate + Adenine in the cytosol. Purine-nucleoside phosphorylase (Deoxyadenosine) (EC 2.4.2.1), encoded by WP_006725184.1.
- Deoxyuridine + Phosphate <=> 2-Deoxy-D-ribose 1-phosphate + Uracil in the cytosol. Deoxyuridine phosphorylase (EC 2.4.2.4), encoded by WP_006725184.1 or WP_006725186.1.
- Deoxyguanosine + Phosphate <=> 2-Deoxy-D-ribose 1-phosphate + Guanine in the cytosol. Purine-nucleoside phosphorylase (Deoxyguanosine) (EC 2.4.2.4), encoded by WP_006725184.1.
- Deoxyinosine + Phosphate <=> 2-Deoxy-D-ribose 1-phosphate + Hypoxanthine in the cytosol. Purine-nucleoside phosphorylase (Deoxyinosine) (EC 2.4.2.4), encoded by WP_006725184.1.
- Phosphate + Thymidine <=> 2-Deoxy-D-ribose 1-phosphate + Thymine in the cytosol. Thymidine phosphorylase (EC 2.4.2.4), encoded by WP_006725186.1.
- Hypoxanthine + 5-Phospho-alpha-D-ribose 1-diphosphate => IMP + Diphosphate in the cytosol. Hypoxanthine phosphoribosyltransferase (Hypoxanthine) (EC 2.4.2.8), encoded by WP_006724552.1 or WP_006728625.1.
- Inosine + Phosphate <=> Hypoxanthine + Alpha-D-Ribose 1-phosphate in the cytosol. Purine-nucleoside phosphorylase (Inosine) (EC 2.4.2.15), encoded by WP_006725184.1.
- Guanosine + Phosphate <=> Guanine + Alpha-D-Ribose 1-phosphate in the cytosol. Purine-nucleoside phosphorylase (Guanosine) (EC 2.4.2.15), encoded by WP_006725184.1.
- Guanine + H+ + H2O => Ammonium + Xanthine in the cytosol. Guanine deaminase (EC 3.5.4.3), encoded by WP_006725743.1.
- H2O + NAD+ + Xanthine => H+ + NADH + Urate in the cytosol. Xanthine dehydrogenase (EC 1.17.1.4), encoded by WP_006724876.1 or WP_006726161.1 or WP_006726162.1 or (WP_006725736.1 and WP_006725737.1).
- 5-Phospho-alpha-D-ribose 1-diphosphate + Xanthine => Diphosphate + Xanthosine 5'-phosphate in the cytosol. Xanthine phosphoribosyltransferase (EC 2.4.2.8), encoded by WP_006724552.1 or WP_006728625.1.
- H2O + Xanthosine 5'-phosphate => Phosphate + Xanthosine in the cytosol. 5'-nucleotidase (XMP) (EC 3.1.3.5), encoded by WP_006728609.1.
- H2O + Xanthosine => D-Ribose + Xanthine in the cytosol. Xanthosine hydrolase (EC 3.2.2.1), encoded by WP_006728019.1 or WP_006728512.1.
- Guanine + 5-Phospho-alpha-D-ribose 1-diphosphate => GMP + Diphosphate in the cytosol. Guanine phosphoribosyltransferase (EC 2.4.2.8), encoded by WP_006724552.1 or WP_006728625.1 or WP_052018107.1.
- ATP + GMP <=> ADP + GDP in the cytosol. Guanylate kinase (GMP:ATP) (EC 2.7.4.8), encoded by WP_006727442.1.
- GMP + H2O => Guanosine + Phosphate in the cytosol. 5'-nucleotidase (GMP) (EC 3.1.3.5), encoded by WP_006728609.1.
- H+ + NADH + O2 + Uracil => NAD+ + Ureidoacrylate peracid in the cytosol. Pyrimidine oxygenase, encoded by WP_006727100.1 and WP_006728546.1.
- H2O + Ureidoacrylate peracid => Carbamate + H+ + Peroxyaminoacrylate in the cytosol. Peroxyureidoacrylate hydrolase (EC 3.5.1.110), encoded by WP_006728547.1.
- Carbamate + 2 H+ => CO2 + Ammonium in the cytosol. Carbamate deaminase (EC 4.2.1.104), spontaneous (no gene).
- NADH + Peroxyaminoacrylate => 3-Aminoacrylate + H2O + NAD+ in the cytosol. Peroxyaminoacrylate reductase, encoded by WP_006728548.1.
- 3-Aminoacrylate + H+ + H2O => Malonate semialdehyde + Ammonium in the cytosol. 3-aminoacrylate hydrolase (EC 3.5.1.-), encoded by WP_006728549.1 or WP_083872862.1.
- 5-Phospho-alpha-D-ribose 1-diphosphate + Uracil => Diphosphate + UMP in the cytosol. Uracil phosphoribosyltransferase (EC 2.4.2.9), encoded by WP_006725188.1.
- H2O + UMP => Phosphate + Uridine in the cytosol. 5'-nucleotidase (UMP) (EC 3.1.3.5), encoded by WP_006726579.1 or WP_006728215.1 or WP_006728609.1.
- ATP + Uridine => ADP + H+ + UMP in the cytosol. Uridine kinase  ATPUridine (EC 2.7.1.48), encoded by WP_006727984.1.
- ATP + UMP <=> ADP + UDP in the cytosol. UMP kinase (EC 2.7.4.4), encoded by WP_006728462.1 or WP_040299665.1.
- GTP + Uridine => GDP + H+ + UMP in the cytosol. Uridine kinase (GTP:Uridine) (EC 2.7.1.48), encoded by WP_006727984.1.
- 2 ATP + H+ => P1,P4-Bis(5'-adenosyl) tetraphosphate + Diphosphate in the cytosol. Ap4A synthetase (EC 2.7.7), encoded by WP_006727003.1.
- P1,P4-Bis(5'-adenosyl) tetraphosphate + H2O => 2 ADP + 2 H+ in the cytosol. Ap4A hydrolase (EC 3.6.1.41), no gene assigned.
- ATP + H+ + H2O => ITP + Ammonium in the cytosol. ATP amine hydrolysis (spontaneous) (EC 3.5.4.18), spontaneous (no gene).
- AMP + ITP <=> ADP + IDP in the cytosol. Adentylate kinase (ITP), encoded by WP_006728666.1.
- H2O + ITP => H+ + IDP + Phosphate in the cytosol. Nucleoside-triphosphatase (ITP) (EC 3.6.1.5), encoded by WP_006725060.1.
- H2O + ITP => H+ + IMP + Diphosphate in the cytosol. Nucleoside triphosphate pyrophosphorylase (itp) (EC 3.6.1.8), encoded by WP_006724976.1.
- Cytosine + H+ + H2O => Ammonium + Uracil in the cytosol. Cytosine deaminase (EC 3.5.4.1), encoded by WP_006726607.1 or WP_006728230.1 or WP_052018096.1.
- ATP + CMP <=> ADP + CDP in the cytosol. Cytidylate kinase (CMP) (EC 2.7.4.25), encoded by WP_040299665.1.
- ATP + CDP <=> ADP + CTP in the cytosol. Nucleoside-diphosphate kinase (ATP:CDP) (EC 2.7.4.6), encoded by WP_006727462.1 or WP_006728666.1.
- CTP + H2O => CDP + H+ + Phosphate in the cytosol. Nucleoside-triphosphatase (CTP) (EC 3.6.1.5), encoded by WP_006725060.1.
- CDP + H+ + Phosphoenolpyruvate => CTP + Pyruvate in the cytosol. Pyruvate kinase(4) (EC 2.7.1.40), encoded by WP_006727924.1.
- CTP + H2O => CMP + H+ + Diphosphate in the cytosol. Nucleoside triphosphate pyrophosphorylase (ctp) (EC 3.6.1.8), encoded by WP_006726824.1 or WP_006727395.1 or WP_006728381.1 or WP_006728747.1.
- CTP + Flavodoxin (reduced) - obsolete => DCTP + H2O + Flavodoxin (oxidized) - obsolete in the cytosol. Ribonucleoside-triphosphate reductase (CTP) (flavodoxin), no gene assigned.
- ATP + DCDP <=> ADP + DCTP in the cytosol. Nucleoside-diphosphate kinase (ATP:dCDP) (EC 2.7.4.6), encoded by WP_006727462.1 or WP_006728666.1.
- DCTP + H2O => DCMP + H+ + Diphosphate in the cytosol. Nucleoside triphosphate pyrophosphorylase (dctp) (EC 3.6.1.65), encoded by WP_006726824.1 or WP_006727395.1 or WP_006728381.1 or WP_006728747.1.
- ATP + DCMP <=> ADP + DCDP in the cytosol. Cytidylate kinase (dCMP) (EC 2.7.4.25), encoded by WP_040299665.1.
- DCMP + H2O => Deoxycytidine + Phosphate in the cytosol. 5'-nucleotidase (dCMP) (EC 3.1.3.89), encoded by WP_006728609.1.
- Deoxycytidine + H+ + H2O => Deoxyuridine + Ammonium in the cytosol. Deoxycytidine deaminase (EC 3.5.4.5), encoded by WP_006725183.1.
- ATP + Deoxyuridine => ADP + DUMP + H+ in the cytosol. Deoxyuridine kinase (ATP:Deoxyuridine) (EC 2.7.1.21), encoded by WP_006725976.1.
- DUMP + H2O => Deoxyuridine + Phosphate in the cytosol. 5'-nucleotidase (dUMP) (EC 3.1.3.89), encoded by WP_006726579.1 or WP_006728215.1 or WP_006728609.1.
- DUMP + 5,10-Methylenetetrahydrofolate => 7,8-Dihydrofolate + DTMP in the cytosol. Thymidylate synthase (EC 2.1.1.45), encoded by WP_006725346.1 or WP_006725986.1.
- ATP + DTMP <=> ADP + DTDP in the cytosol. DTMP kinase (EC 2.7.4.9), encoded by WP_006727691.1.
- ATP + DTDP <=> ADP + DTTP in the cytosol. Nucleoside-diphosphate kinase (ATP:dTDP) (EC 2.7.4.6), encoded by WP_006727462.1 or WP_006728666.1.
- DTTP + H2O => DTMP + H+ + Diphosphate in the cytosol. Nucleoside triphosphate pyrophosphorylase (dttp) (EC 3.6.1.19), encoded by WP_006728381.1.
- DTMP + H2O => Phosphate + Thymidine in the cytosol. 5'-nucleotidase (dTMP) (EC 3.1.3.89), encoded by WP_006726579.1 or WP_006728215.1 or WP_006728609.1.
- ATP + Thymidine => ADP + DTMP + H+ in the cytosol. Thymidine kinase (ATP:thymidine) (EC 2.7.1.21), encoded by WP_006725976.1.
- ATP + DUMP <=> ADP + DUDP in the cytosol. Uridylate kinase (dUMP) (EC 2.7.4.9), encoded by WP_006728462.1.
- ATP + DUDP <=> ADP + DUTP in the cytosol. Nucleoside-diphosphate kinase (ATP:dUDP) (EC 2.7.4.6), encoded by WP_006727462.1 or WP_006728666.1.
- DUTP + H2O => DUMP + H+ + Diphosphate in the cytosol. DUTP diphosphatase (EC 3.6.1.23), encoded by WP_006724996.1.
- CDP + Reduced thioredoxin => DCDP + H2O + Oxidized thioredoxin in the cytosol. Ribonucleoside-diphosphate reductase (CDP) (EC 1.17.4.1), encoded by WP_006724193.1 or WP_006724301.1 or WP_006728634.1 or (WP_006725378.1 and WP_085942912.1).
- CDP + Glutaredoxin (reduced) => DCDP + Glutaredoxin (oxidized) + H2O in the cytosol. Ribonucleoside-diphosphate reductase (CDP) (glutaredoxin), encoded by (WP_006725378.1 and WP_006726133.1 and WP_085942912.1) or (WP_006725378.1 and WP_006728742.1 and WP_085942912.1).
- 2 GTP => 2 Diphosphate + Cyclic diguanosine monophosphate in the cytosol. Diguanylate cyclase, encoded by WP_006724021.1 or WP_006724710.1 or WP_006725413.1 or WP_006725942.1 or WP_006725992.1 or WP_006726018.1 or WP_006726065.1 or WP_006726797.1 or WP_006727249.1 or WP_006727260.1 or WP_006727400.1 or WP_006727459.1 or WP_006727599.1 or WP_006727857.1 or WP_006727858.1 or WP_006728185.1 or WP_006728637.1 or WP_040299953.1.
- GTP + H+ + H2O => Ammonium + XTP in the cytosol. GTP amine hydrolysis (spontaneous), spontaneous (no gene).
- H2O + XTP => H+ + Diphosphate + Xanthosine 5'-phosphate in the cytosol. Nucleoside triphosphate pyrophosphorylase (xtp) (EC 3.6.1.66), encoded by WP_006724976.1.
- H2O + 5-Phosphoguanylyl(3->5)guanosine => 2 GMP + H+ in the cytosol. Linear diguanylate phosphodiesterase, no gene assigned.
- ATP + GDP <=> ADP + GTP in the cytosol. Nucleoside-diphosphate kinase (ATP:GDP) (EC 2.7.4.6), encoded by WP_006727462.1 or WP_006728666.1.
- ATP + UDP <=> ADP + UTP in the cytosol. Nucleoside-diphosphate kinase (ATP:UDP) (EC 2.7.4.6), encoded by WP_006727462.1 or WP_006728666.1.
- H2O + UTP => H+ + Diphosphate + UMP in the cytosol. Nucleoside triphosphate pyrophosphorylase (utp) (EC 3.6.1.8), encoded by WP_006728381.1.
- ATP + H+ + Nicotinate D-ribonucleotide <=> Deamino-NAD+ + Diphosphate in the cytosol. Nicotinate-nucleotide adenylyltransferase (EC 2.7.7.18), encoded by WP_006724336.1.
- CMP + H2O => Cytidine + Phosphate in the cytosol. 5'-nucleotidase (CMP) (EC 3.1.3.91), encoded by WP_006728609.1.
- Cytidine + H+ + H2O => Ammonium + Uridine in the cytosol. Cytidine deaminase (EC 3.5.4.5), encoded by WP_006725183.1.
- ATP + Cytidine => ADP + CMP + H+ in the cytosol. ATP:cytidine 5'-phosphotransferase (EC 2.7.1.48), encoded by WP_006727984.1.
- Cytidine + GTP => CMP + GDP + H+ in the cytosol. Cytidine kinase (GTP) (EC 2.7.1.48), encoded by WP_006727984.1.
- AMP + H2O => Adenosine + Phosphate in the cytosol. 5'-nucleotidase (AMP) (EC 3.1.3.5), encoded by WP_006728609.1.
- Adenosine + H+ + H2O => Inosine + Ammonium in the cytosol. Adenosine deaminase (EC 3.5.4.4), encoded by WP_006725189.1.
- H2O + Inosine => Hypoxanthine + D-Ribose in the cytosol. Inosine hydrolase (EC 3.2.2.8), encoded by WP_006728019.1 or WP_006728512.1.
- Adenosine + ATP => ADP + AMP + H+ in the cytosol. Adenosine kinase (EC 2.7.1.74), encoded by WP_006725239.1 or WP_006728666.1.
- GTP + H2O => GDP + H+ + Phosphate in the cytosol. Nucleoside-triphosphatase (GTP) (EC 3.6.5.6), encoded by WP_006725060.1.
- GTP + H2O => GMP + H+ + Diphosphate in the cytosol. Nucleoside triphosphate pyrophosphorylase (gtp) (EC 3.6.1.8), encoded by WP_006727395.1 or WP_006728381.1 or WP_006728747.1.
- ATP + H2O => AMP + H+ + Diphosphate in the cytosol. Nucleoside triphosphate pyrophosphorylase (atp) (EC 3.6.1.8), encoded by WP_006728381.1.
- H+ + Phosphoenolpyruvate + UDP => Pyruvate + UTP in the cytosol. Pyruvate kinase(2) (EC 2.7.1.40), encoded by WP_006727924.1.
- GDP + H+ + Phosphoenolpyruvate => GTP + Pyruvate in the cytosol. Pyruvate kinase(3) (EC 2.7.1.40), encoded by WP_006727924.1.
- ADP + Reduced thioredoxin => DADP + H2O + Oxidized thioredoxin in the cytosol. Ribonucleoside-diphosphate reductase (ADP) (EC 1.17.4.1), encoded by WP_006724193.1 or WP_006724301.1 or WP_006728634.1.
- ATP + DAMP <=> ADP + DADP in the cytosol. Deoxyadenylate kinase (EC 2.7.4.3), encoded by WP_006725632.1 or WP_006728666.1.
- ATP + DADP <=> ADP + DATP in the cytosol. Nucleoside-diphosphate kinase (ATP:dADP) (EC 2.7.4.6), encoded by WP_006727462.1 or WP_006728666.1.
- DATP + H2O => DAMP + H+ + Diphosphate in the cytosol. Nucleoside triphosphate pyrophosphorylase (datp) (EC 3.6.1.19), encoded by WP_006728381.1.
- DAMP + H2O => Deoxyadenosine + Phosphate in the cytosol. 5'-nucleotidase (dAMP) (EC 3.1.3.89), encoded by WP_006728609.1.
- Deoxyadenosine + H+ + H2O => Deoxyinosine + Ammonium in the cytosol. Deoxyadenosine deaminase (EC 3.5.4.4), encoded by WP_006725189.1.
- ADP + Glutaredoxin (reduced) => DADP + Glutaredoxin (oxidized) + H2O in the cytosol. Ribonucleoside-diphosphate reductase (ADP) (glutaredoxin), encoded by (WP_006725378.1 and WP_006726133.1 and WP_085942912.1) or (WP_006725378.1 and WP_006728742.1 and WP_085942912.1).
- GDP + Reduced thioredoxin => DGDP + H2O + Oxidized thioredoxin in the cytosol. Ribonucleoside-diphosphate reductase (GDP) (EC 1.17.4.1), encoded by WP_006724193.1 or WP_006724301.1 or WP_006728634.1 or (WP_006725378.1 and WP_085942912.1).
- ATP + DGMP <=> ADP + DGDP in the cytosol. Deoxyguanylate kinase (dGMP:ATP) (EC 2.7.4.8), encoded by WP_006727442.1.
- ATP + DGDP <=> ADP + DGTP in the cytosol. Nucleoside-diphosphate kinase (ATP:dGDP) (EC 2.7.4.6), encoded by WP_006727462.1 or WP_006728666.1.
- DGTP + H2O => DGMP + H+ + Diphosphate in the cytosol. Nucleoside triphosphate pyrophosphorylase (dgtp) (EC 3.6.1.19), encoded by WP_006727395.1 or WP_006728381.1 or WP_006728747.1.
- DGMP + H2O => Deoxyguanosine + Phosphate in the cytosol. 5'-nucleotidase (dGMP) (EC 3.1.3.89), encoded by WP_006728609.1.
- DGTP + H2O => Deoxyguanosine + Inorganic triphosphate in the cytosol. Nucleoside triphosphate tripolyhydrolase (EC 3.1.5.1), encoded by WP_006728586.1.
- GDP + Glutaredoxin (reduced) => DGDP + Glutaredoxin (oxidized) + H2O in the cytosol. Ribonucleoside-diphosphate reductase (GDP) (glutaredoxin), encoded by (WP_006725378.1 and WP_006726133.1 and WP_085942912.1) or (WP_006725378.1 and WP_006728742.1 and WP_085942912.1).
- Reduced thioredoxin + UDP => DUDP + H2O + Oxidized thioredoxin in the cytosol. Ribonucleoside-diphosphate reductase (UDP) (EC 1.17.4.1), encoded by WP_006724193.1 or WP_006724301.1 or WP_006728634.1.
- Glutaredoxin (reduced) + UDP => DUDP + Glutaredoxin (oxidized) + H2O in the cytosol. Ribonucleoside-diphosphate reductase (UDP) (glutaredoxin), encoded by (WP_006725378.1 and WP_006726133.1 and WP_085942912.1) or (WP_006725378.1 and WP_006728742.1 and WP_085942912.1).